One subsystem of AGORA2 Pseudomonas fragi NBRC 3458, a genome-scale metabolic model of Pseudomonas fragi NBRC 3458, version 2.01: 3 reactions and 2 genes.
Reactions are grouped by the subsystem they have in other AGORA2 strains.

1. Dimethylallyltranstransferase, EC 2.5.1.1
   Dimethylallyl diphosphate + Isopentenyl diphosphate -> Geranyl diphosphate + Diphosphate  (cytoplasm)
   Genes: unknown genes and PFR01S_RS16340 and unknown gene
   Rhea 22411; KEGG R01658; MetaNetX MNXR97512

2. Geranyltranstransferase, EC 2.5.1.10
   Geranyl diphosphate + Isopentenyl diphosphate -> Farnesyl diphosphate + Diphosphate  (cytoplasm)
   Genes: unknown gene and PFR01S_RS16340 and unknown genes
   Rhea 19364; KEGG R02003; MetaNetX MNXR99634

3. Farnesyltranstransferase (Trans, Trans, Cis-Geranylgeranyl Diphosphate-Generating), EC 2.5.1.-
   Farnesyl diphosphate + Isopentenyl diphosphate -> Diphosphate + trans,trans,cis-Geranylgeranyl diphosphate  (cytoplasm)
   Genes: PFR01S_RS11915
   MetaNetX MNXR99666

Subsystem: Cholesterol metabolism